Pathway: Sulfur metabolism - Geoalkalibacter halelectricus
KEGG pathway ghc00920
Organism: Geoalkalibacter halelectricus (Prokaryotes > Bacteria > Thermodesulfobacteriota > Geoalkalibacter)
The steps and any description are KEGG's general ones. This genome's genes are matched to them by orthology.
Class: Metabolism > Energy metabolism

Sulfur is an essential element for life and the metabolism of organic sulfur compounds plays an important role in the global sulfur cycle. Sulfur occurs in various oxidation states ranging from +6 in sulfate to -2 in sulfide (H2S). Sulfate reduction can occur in both an energy consuming assimilatory pathway and an energy producing dissimilatory pathway. The assimilatory pathway, which is found in a wide range of organisms, produces reduced sulfur compounds for the biosynthesis of S-containing amino acids and does not lead to direct excretion of sulfide. In the dissimilatory pathway, which is restricted to obligatory anaerobic bacterial and archaeal lineages, sulfate (or sulfur) is the terminal electron acceptor of the respiratory chain producing large quantities of inorganic sulfide. Both pathways start from the activation of sulfate by reaction with ATP to form adenylyl sulfate (APS). In the assimilatory pathway APS is converted to 3'-phosphoadenylyl sulfate (PAPS) and then reduced to sulfite, and sulfite is further reduced to sulfide by the assimilatory sulfite reductase. In the dissimilatory pathway APS is directly reduced to sulfite, and sulfite is further reduced to sulfide by the dissimilatory sulfite reductase. The capacity for oxidation of sulfur is quite widespread among bacteria and archaea, comprising phototrophs and chemolithoautotrophs. The SOX (sulfur-oxidation) system is a well-known sulfur oxidation pathway and is found in both photosynthetic and non-photosynthetic sulfur-oxidizing bacteria. Green sulfur bacteria and purple sulfur bacteria carry out anoxygenic photosynthesis with reduced sulfur compounds such as sulfide and elemental sulfur, as well as thiosulfate (in some species with the SOX system), as the electron donor for photoautotrophic growth. In some chemolithoautotrophic sulfur oxidizers (such as Thiobacillus denitrificans), it has been suggested that dissimilatory sulfur reduction enzymes operate in the reverse direction, forming a sulfur oxidation pathway from sulfite to APS and then to sulfate.

Cysteine biosynthesis, serine => cysteine (module M00021, complete in this genome)
1. L-Serine => O-Acetyl-L-serine. L-Serine + Acetyl-CoA <=> O-Acetyl-L-serine + CoA (R00586, EC 2.3.1.30). Catalysed by serine O-acetyltransferase: cysE (L9S41_10280).
2. O-Acetyl-L-serine + Hydrogen sulfide => L-Cysteine. O-Acetyl-L-serine + Hydrogen sulfide <=> L-Cysteine + Acetate (R00897, EC 2.5.1.47). Catalysed by cysteine synthase: cysK (L9S41_08725), cysK (L9S41_15430).

Assimilatory sulfate reduction, sulfate => H2S (module M00176, partly present)
1. Sulfate <=> Adenylyl sulfate. ATP + Sulfate <=> Diphosphate + Adenylyl sulfate (R00529, EC 2.7.7.4). Catalysed by bifunctional enzyme CysN/CysC: cysN (L9S41_08715); sulfate adenylyltransferase subunit 2: cysD (L9S41_08710).
2. Adenylyl sulfate => 3'-Phosphoadenylyl sulfate. ATP + Adenylyl sulfate <=> ADP + 3'-Phosphoadenylyl sulfate (R00509, EC 2.7.1.25). Catalysed by bifunctional enzyme CysN/CysC: cysN.
3. 3'-Phosphoadenylyl sulfate => Sulfite. Thioredoxin + 3'-Phosphoadenylyl sulfate <=> Thioredoxin disulfide + Sulfite + Adenosine 3',5'-bisphosphate (R02021, EC 1.8.4.8). Catalysed by phosphoadenosine phosphosulfate reductase: L9S41_08705.
4. Sulfite <=> Hydrogen sulfide. Reaction R00858 or R00859. No gene is listed for this step.

Further reactions
3'-Phosphoadenylyl sulfate => Adenylyl sulfate. 3'-Phosphoadenylyl sulfate + H2O <=> Adenylyl sulfate + Orthophosphate (R00508, EC 3.1.3.7). Catalysed by bifunctional oligoribonuclease and PAP phosphatase NrnA: L9S41_08230.
O-Succinyl-L-homoserine + Hydrogen sulfide => Succinate + L-Homocysteine. O-Succinyl-L-homoserine + Hydrogen sulfide <=> L-Homocysteine + Succinate (R01288, EC 2.5.1.48). Catalysed by cystathionine gamma-synthase: L9S41_02005.
L-Homoserine => O-Succinyl-L-homoserine. Succinyl-CoA + L-Homoserine <=> CoA + O-Succinyl-L-homoserine (R01777, EC 2.3.1.46). Catalysed by homoserine O-acetyltransferase/O-succinyltransferase: L9S41_02015.

Compounds on the reference map, across all species
Acetate; Succinate; 3'-Phosphoadenylyl sulfate; Adenosine 3',5'-bisphosphate; Sulfate; L-Serine; L-Methionine; Acetaldehyde; Sulfur; Sulfite; L-Cysteine; L-Homocysteine; Propanoate; Adenylyl sulfate; Taurine; L-Homoserine; Hydrogen sulfide; Thiosulfate; Methanethiol; Acrylic acid; Dimethyl sulfide; Propenoyl-CoA; O-Acetyl-L-serine; 3-Hydroxypropanoate; O-Succinyl-L-homoserine; 4-Methylthio-2-oxobutanoic acid; Trithionate; Tetrathionate; S-Methyl-L-methionine; 2-(Methylthio)ethanesulfonate; S,S-Dimethyl-beta-propiothetin; 3-(Methylthio)propanoate; Dimethyl sulfone; Dimethyl sulfoxide; Methanesulfonic acid; Alkanesulfonate; S-Sulfanylglutathione; Polysulfide; 3-(Methylthio)propanoyl-CoA; 3-(Methylthio)acryloyl-CoA; (2R)-2-Hydroxy-4-(methylsulfanyl)butanoate; (2R)-4-(Dimethylsulfaniumyl)-2-hydroxybutanoate; Protein-trisulfide; 3-Aminopropyl(dimethyl)sulfanium; 3-Dimethylsulfoniopropionaldehyde

Modules complete in this genome
Cysteine biosynthesis, serine => cysteine (M00021)

Related pathways
Glycine, serine and threonine metabolism; Cysteine and methionine metabolism; Propanoate metabolism; Methane metabolism; Other carbon fixation pathways
